EMBL GEMs Syntrophobacter fumaroxidans MPOB: Inorganic Ion Transport and Metabolism
Organism: Syntrophobacter fumaroxidans MPOB
37 reactions and 22 genes.
The model file names no subsystems; reactions are grouped by the subsystem or pathway that their identifiers have in BiGG, VMH, KEGG or MetaCyc, so a group may be only a fragment of its pathway.

reaction | equation | compartment | EC | gene rule | PMID
CLt3_2pp: Chloride transport out via proton antiport (2:1) (periplasm) | H+ [cytosol] + 2 Chloride [periplasm] -> 2 Chloride [cytosol] + H+ [periplasm] | several | - | WP_011699202.1 | -
CU1Opp: Cuprous Oxidase (Cu+1) | 4 Cu+ + 4 H+ + O2 -> 4 Cu2+ + 2 H2O | periplasm | 1.16.3 | WP_049766357.1 | -
CU2tpp: Copper transport in via permease (no H+) | Cu2+ [periplasm] -> Cu2+ [cytosol] | several | - | - | -
FDMO: FMNH2-dependent monooxygenase | Reduced FMN + Isethionic acid + O2 -> FMN + Glycolaldehyde + H+ + H2O + Sulfite | cytosol | 1.14.14.5 | - | -
FDMO3: FMNH2-dependent monooxygenase (ethanesulfonate) | Ethanesulfonate + Reduced FMN + O2 -> Acetaldehyde + FMN + H+ + H2O + Sulfite | cytosol | - | - | -
FDMO4: FMNH2-dependent monooxygenase (butanesulfonate) | Butanesulfonate + Reduced FMN + O2 -> Butanal + FMN + H+ + H2O + Sulfite | cytosol | 1.14.14.5 | - | -
FDMO6: FMNH2-dependent monooxygenase (sulfoacetate) | Reduced FMN + O2 + Sulfoacetate -> FMN + Glyoxylate + H+ + H2O + Sulfite | cytosol | - | - | -
FEENTERabcpp: Fe-enterobactin transport via ABC system (periplasm) | ATP [cytosol] + H2O [cytosol] + Fe-enterobactin [periplasm] -> ADP [cytosol] + Fe-enterobactin [cytosol] + H+ [cytosol] + Phosphate [cytosol] | several | 3.6.3.34 | - | -
FEENTERR2: Fe-enterobactin reduction (Fe(III)-unloading) | 2 Fe-enterobactin + Reduced FMN -> 2 Enterochelin + 2 Fe2+ + FMN + 2 H+ | cytosol | - | - | -
FE2t3pp: Iron (Fe+2) transport out via proton antiport (periplasm) | Fe2+ [cytosol] + H+ [periplasm] -> H+ [cytosol] + Fe2+ [periplasm] | several | - | WP_011699420.1 | -
FE2abcpp: Iron (II) transport via ABC system (periplasm) | ATP [cytosol] + H2O [cytosol] + Fe2+ [periplasm] -> ADP [cytosol] + Fe2+ [cytosol] + H+ [cytosol] + Phosphate [cytosol] | several | - | WP_011698841.1 | -
FE2t2pp: Iron (II) transport in via proton symport (periplasm) | Fe2+ [periplasm] + H+ [periplasm] -> Fe2+ [cytosol] + H+ [cytosol] | several | - | WP_011697512.1 | -
FEROpp: Ferroxidase | 4 Fe2+ + 4 H+ + O2 -> 4 Fe3+ + 2 H2O | periplasm | 1.16.3.1 | WP_049766357.1 | -
FEENTERtex: Enterochelin transport (secretion periplasm) | Enterochelin [periplasm] + H+ [periplasm] -> H+ [cytosol] + Enterochelin [extracellular space] | several | - | WP_011697633.1 | -
MG2uabcpp: Magnesium (Mg+2) ABC transporter (ubtake, periplasm) | ATP [cytosol] + H2O [cytosol] + Magnesium [periplasm] -> ADP [cytosol] + H+ [cytosol] + Magnesium [cytosol] + Phosphate [cytosol] | several | 3.6.3.2 | WP_011698019.1 | -
MN2t3pp: Manganese (Mn+2) transport out via proton antiport (periplasm) | Mn2+ [cytosol] + H+ [periplasm] -> H+ [cytosol] + Mn2+ [periplasm] | several | - | WP_011699420.1 | -
MOBDabcpp: Molybdate transport via ABC system (periplasm) | ATP [cytosol] + H2O [cytosol] + Molybdate [periplasm] -> ADP [cytosol] + H+ [cytosol] + Molybdate [cytosol] + Phosphate [cytosol] | several | 3.6.3.29 | - | -
N2Otpp: Nitrious oxide transport (diffusion) | Nitrous oxide [periplasm] <-> Nitrous oxide [cytosol] | several | - | none (spontaneous) | -
NH4tpp: Ammonia reversible transport (periplasm) | Ammonium [periplasm] <-> Ammonium [cytosol] | several | - | none (spontaneous) | -
NOtpp: NO transport (diffusion) | Nitric oxide [periplasm] <-> Nitric oxide [cytosol] | several | - | none (spontaneous) | -
O2tpp: O2 transport via diffusion (periplasm) | O2 [periplasm] <-> O2 [cytosol] | several | - | none (spontaneous) | -
PIt2rpp: Phosphate reversible transport via symport (periplasm) | H+ [periplasm] + Phosphate [periplasm] <-> H+ [cytosol] + Phosphate [cytosol] | several | - | WP_011699126.1 | -
SALCHS4FEabcpp: Salmochelin S4 Fe III transport via ABC system periplasm | ATP [cytosol] + H2O [cytosol] + Salmochelin-S4-Fe-III [periplasm] -> ADP [cytosol] + H+ [cytosol] + Phosphate [cytosol] + Salmochelin-S4-Fe-III [cytosol] | several | - | - | -
SALCHS4FER1: Salmochelin S4 Fe III reduction Fe III unloading | Flavin adenine dinucleotide reduced + 2 Salmochelin-S4-Fe-III -> Flavin adenine dinucleotide oxidized + 2 Fe2+ + 2 H+ + 2 Salmochelin-S4 | cytosol | - | - | -
SALCHS4tex: Salmochelin S4 transport secretion periplasm | H+ [periplasm] + Salmochelin-S4 [periplasm] -> H+ [cytosol] + Salmochelin-S4 [extracellular space] | several | - | - | -
SO4t2pp: Sulfate transport in via proton symport (periplasm to cytoplasm) | H+ [periplasm] + Sulfate [periplasm] -> H+ [cytosol] + Sulfate [cytosol] | several | - | - | -
CD2t3pp: Cadmium (Cd+2) transport out via proton antiport (periplasm) | Cadmium [cytosol] + H+ [periplasm] -> H+ [cytosol] + Cadmium [periplasm] | several | - | WP_011699420.1 | -
CD2tpp: Cadmium (+2) transport in via permease (no H+) | Cadmium [periplasm] -> Cadmium [cytosol] | several | - | - | -
COBALT2t3pp: Cobalt (Co+2) transport out via proton antiport (periplasm) | Co2+ [cytosol] + H+ [periplasm] -> H+ [cytosol] + Co2+ [periplasm] | several | - | WP_011699420.1 | -
COBALT2tpp: Cobalt transport in via permease (no H+) | Co2+ [periplasm] -> Co2+ [cytosol] | several | - | WP_011698514.1 | -
Kabcpp: Potassium ABC transporter (periplasm) | ATP [cytosol] + H2O [cytosol] + Potassium [periplasm] -> ADP [cytosol] + H+ [cytosol] + Potassium [cytosol] + Phosphate [cytosol] | several | 3.6.3.12 | WP_011699463.1 and WP_011699464.1 and WP_011699465.1 | -
Kt3pp: Potassium transport out via proton antiport (periplasm) | Potassium [cytosol] + H+ [periplasm] -> H+ [cytosol] + Potassium [periplasm] | several | - | WP_011699123.1 or WP_011700722.1 | -
Kt2pp: Potassium transport in via proton symport (periplasm) | H+ [periplasm] + Potassium [periplasm] -> H+ [cytosol] + Potassium [cytosol] | several | - | WP_011698663.1 or WP_041443134.1 | -
NI2t3pp: Nickle (Ni+2) transport out via proton antiport (periplasm) | Nickel [cytosol] + H+ [periplasm] -> H+ [cytosol] + Nickel [periplasm] | several | - | WP_011699420.1 | -
NI2uabcpp: Nickel transport via ABC system (uptake, periplasm) | ATP [cytosol] + H2O [cytosol] + Nickel [periplasm] -> ADP [cytosol] + H+ [cytosol] + Nickel [cytosol] + Phosphate [cytosol] | several | 3.6.3.24 | WP_011697966.1 and WP_011697967.1 and WP_011699597.1 | -
ZN2t3pp: Zinc (Zn+2) transport out via proton antiport (periplasm) | Zinc [cytosol] + H+ [periplasm] -> H+ [cytosol] + Zinc [periplasm] | several | - | WP_011699420.1 | -
ZNabcpp: Zinc (Zn+2) transport via ABC system (periplasm) | ATP [cytosol] + H2O [cytosol] + Zinc [periplasm] -> ADP [cytosol] + H+ [cytosol] + Phosphate [cytosol] + Zinc [cytosol] | several | 3.6.3.5 | WP_011696900.1 and WP_011699579.1 and WP_011699580.1 | -

Genes: WP_011699420.1, WP_011699202.1, WP_011698514.1, WP_049766357.1, WP_011698841.1, WP_011697512.1, WP_011697633.1, WP_011699463.1, WP_011699464.1, WP_011699465.1, WP_011698663.1, WP_041443134.1, WP_011699123.1, WP_011700722.1, WP_011698019.1, WP_011697966.1, WP_011697967.1, WP_011699597.1, WP_011699126.1, WP_011696900.1, WP_011699579.1, WP_011699580.1